DDT degradation in Mycobacterium ulcerans (strain Agy99)
Subsystem of Path2Models BMID000000141880, a genome-scale metabolic model of Mycobacterium ulcerans (strain Agy99). It holds 1 reaction and 1 gene.
The model assigns no subsystems; reactions are grouped by the KEGG pathway of their KEGG reaction, so a group may be only a fragment of its pathway. Arrows are two-way because the pipeline did not curate directions.

1. R05398 (MNXR59840_i), EC 1.3.-.-
   2 H(+) + 1-chloro-2,2-bis(4'-chlorophenyl)ethylene + 2 e(-) <=> 1-chloro-2,2-bis(4-chlorophenyl)ethane  (intracellular)
   Genes: MUL_3066
   KEGG R05398